MapMan bin: Cellular respiration > oxidative phosphorylation > cytochrome c reductase complex > peptidase component MPP heterodimer > subunit alpha
Species: Eragrostis curvula
Database: MapMan bin assignment (PLAZA 5.0)
Identifier: 2.4.3.3.1
Parent bin: Cellular respiration > oxidative phosphorylation > cytochrome c reductase complex > peptidase component MPP heterodimer

Genes assigned to this bin (5):
EJB05_52843 EJB05_18955 EJB05_36738 EJB05_17051 EJB05_31064
